A KEGG organism pathway
Organism: Leuconostoc mesenteroides subsp. mesenteroides ATCC 8293 (Prokaryotes > Bacteria > Bacilli > Leuconostoc)
The steps and any description are KEGG's general ones. This genome's genes are matched to them by orthology.

[Reaction sequence 1]
(1) D-Glucose 1-phosphate => dTDP-glucose. dTTP + D-Glucose 1-phosphate <=> Diphosphate + dTDP-glucose (R02328, EC 2.7.7.24). Catalysed by glucose-1-phosphate thymidylyltransferase: LEUM_1423.
(2) dTDP-glucose => dTDP-4-oxo-6-deoxy-D-glucose. dTDP-glucose <=> dTDP-4-oxo-6-deoxy-D-glucose + H2O (R06513, EC 4.2.1.46). Catalysed by dTDP-glucose 4,6-dehydratase: LEUM_1421.
(3) dTDP-4-oxo-6-deoxy-D-glucose <=> dTDP-4-dehydro-beta-L-rhamnose (R06514, EC 5.1.3.13). Catalysed by dTDP-4-dehydrorhamnose 3,5-epimerase: LEUM_1422.
(4) dTDP-4-dehydro-beta-L-rhamnose => dTDP-L-rhamnose. dTDP-L-rhamnose + NADP+ <=> dTDP-4-dehydro-beta-L-rhamnose + NADPH + H+ (R02777, EC 1.1.1.133). Catalysed by dTDP-4-dehydrorhamnose reductase: LEUM_1420.

[Further reactions]
  D-Glucose 1-phosphate <=> UDP-glucose. UTP + D-Glucose 1-phosphate <=> Diphosphate + UDP-glucose (R00289, EC 2.7.7.9). Catalysed by UTP--glucose-1-phosphate uridylyltransferase: LEUM_0599.
  N-Acetyl-alpha-D-glucosamine 1-phosphate => UDP-N-acetyl-alpha-D-glucosamine. UTP + N-Acetyl-alpha-D-glucosamine 1-phosphate <=> Diphosphate + UDP-N-acetyl-alpha-D-glucosamine (R00416, EC 2.7.7.23). Catalysed by bifunctional UDP-N-acetylglucosamine pyrophosphorylase / glucosamine-1-phosphate N-acetyltransferase: LEUM_1607.

[Other genes on the map]
  LEUM_0284: UDP-galactose 4-epimerase [K01784; EC 5.1.3.2]
  LEUM_1068: UDP-galactose 4-epimerase [K01784; EC 5.1.3.2]
  LEUM_1402: UDP-galactopyranose mutase [K01854; EC 5.4.99.9]
  LEUM_1769: mannose-6-phosphate isomerase, type 1 [K01809; EC 5.3.1.8]

The pathway described above: O-Antigen nucleotide sugar biosynthesis - Leuconostoc mesenteroides subsp. mesenteroides ATCC 8293
KEGG pathway lme00541
Class: Metabolism > Glycan biosynthesis and metabolism

[Modules complete in this genome]
  dTDP-L-Rha biosynthesis, Glc-1P => dTDP-L-Rha (M00793)
